A KEGG organism pathway
Organism: Martelella mediterranea (Prokaryotes > Bacteria > Alphaproteobacteria > Martelella)
The steps and any description are KEGG's general ones. This genome's genes are matched to them by orthology.

[Reaction sequence 1]
1) Propanoyl-CoA => (S)-Methylmalonyl-CoA. ATP + Propanoyl-CoA + HCO3- <=> ADP + Orthophosphate + (S)-Methylmalonyl-CoA (R01859, EC 6.4.1.3). Catalysed by propionyl-CoA carboxylase alpha subunit: accA1_2 (Mame_01397); propionyl-CoA carboxylase beta subunit: accD5 (Mame_01400).
2) (S)-Methylmalonyl-CoA <=> (R)-Methylmalonyl-CoA. (R)-Methylmalonyl-CoA <=> (S)-Methylmalonyl-CoA (R02765, EC 5.1.99.1). Catalysed by methylmalonyl-CoA/ethylmalonyl-CoA epimerase: Mame_01395.
3) (R)-Methylmalonyl-CoA <=> Succinyl-CoA (R00833, EC 5.4.99.2). Catalysed by methylmalonyl-CoA mutase: scpA_1 (Mame_01396).

[Reaction sequence 2 (genes listed for only part of it)]
1) L-Leucine <=> 4-Methyl-2-oxopentanoate. L-Leucine + 2-Oxoglutarate <=> 4-Methyl-2-oxopentanoate + L-Glutamate (R01090, EC 2.6.1.42). Catalysed by branched-chain amino acid aminotransferase: ilvE (Mame_02334).
2) 4-Methyl-2-oxopentanoate + Enzyme N6-(lipoyl)lysine => [Dihydrolipoyllysine-residue (2-methylpropanoyl)transferase] S-(3-methylbutanoyl)dihydrolipoyllysine. 4-Methyl-2-oxopentanoate + Thiamin diphosphate <=> 3-Methyl-1-hydroxybutyl-ThPP + CO2 (R07601, EC 1.2.4.4). Catalysed by 2-oxoisovalerate dehydrogenase E1 component: pdhB (Mame_01542). Then: 3-Methyl-1-hydroxybutyl-ThPP + Enzyme N6-(lipoyl)lysine <=> [Dihydrolipoyllysine-residue (2-methylpropanoyl)transferase] S-(3-methylbutanoyl)dihydrolipoyllysine + Thiamin diphosphate (R07602, EC 1.2.4.4). Catalysed by 2-oxoisovalerate dehydrogenase E1 component: pdhB.
3) [Dihydrolipoyllysine-residue (2-methylpropanoyl)transferase] S-(3-methylbutanoyl)dihydrolipoyllysine => 3-Methylbutanoyl-CoA + Enzyme N6-(dihydrolipoyl)lysine. Reaction R04097. No gene is listed for this step.
4) Enzyme N6-(dihydrolipoyl)lysine => Enzyme N6-(lipoyl)lysine. Enzyme N6-(dihydrolipoyl)lysine + NAD+ <=> Enzyme N6-(lipoyl)lysine + NADH + H+ (R07618, EC 1.8.1.4). Catalysed by dihydrolipoyl dehydrogenase: lpd3 (Mame_02098), lpd_1 (Mame_02763), lpdA (Mame_04651).
5) From the product of step 3: 3-Methylbutanoyl-CoA => 3-Methylcrotonyl-CoA. Reaction R04095. No gene is listed for this step.
6) 3-Methylcrotonyl-CoA => 3-Methylglutaconyl-CoA. ATP + 3-Methylcrotonyl-CoA + HCO3- <=> ADP + Orthophosphate + 3-Methylglutaconyl-CoA (R04138, EC 6.4.1.4). Catalysed by 3-methylcrotonyl-CoA carboxylase alpha subunit: accA1_1 (Mame_00496); 3-methylcrotonyl-CoA carboxylase beta subunit: Mame_00497.
7) 3-Methylglutaconyl-CoA <=> (S)-3-Hydroxy-3-methylglutaryl-CoA. (S)-3-Hydroxy-3-methylglutaryl-CoA <=> 3-Methylglutaconyl-CoA + H2O (R02085, EC 4.2.1.18). Catalysed by methylglutaconyl-CoA hydratase: menB (Mame_00494).
8) (S)-3-Hydroxy-3-methylglutaryl-CoA => Acetoacetate. (S)-3-Hydroxy-3-methylglutaryl-CoA <=> Acetyl-CoA + Acetoacetate (R01360, EC 4.1.3.4). Catalysed by hydroxymethylglutaryl-CoA lyase: yngG_1 (Mame_00186), yngG_2 (Mame_00495).

[Further reactions]
  3-Methyl-2-oxobutanoic acid + Thiamin diphosphate => 2-Methyl-1-hydroxypropyl-ThPP. 3-Methyl-2-oxobutanoic acid + Thiamin diphosphate <=> 2-Methyl-1-hydroxypropyl-ThPP + CO2 (R07599, EC 1.2.4.4). Catalysed by 2-oxoisovalerate dehydrogenase E1 component: pdhB.
  2-Methyl-1-hydroxypropyl-ThPP + Enzyme N6-(lipoyl)lysine <=> [Dihydrolipoyllysine-residue (2-methylpropanoyl)transferase] S-(2-methylpropanoyl)dihydrolipoyllysine + Thiamin diphosphate (R07600, EC 1.2.4.4). Catalysed by 2-oxoisovalerate dehydrogenase E1 component: pdhB.
  (S)-3-Methyl-2-oxopentanoic acid + Thiamin diphosphate => 2-Methyl-1-hydroxybutyl-ThPP. (S)-3-Methyl-2-oxopentanoic acid + Thiamin diphosphate <=> 2-Methyl-1-hydroxybutyl-ThPP + CO2 (R07603, EC 1.2.4.4). Catalysed by 2-oxoisovalerate dehydrogenase E1 component: pdhB.
  Enzyme N6-(lipoyl)lysine + 2-Methyl-1-hydroxybutyl-ThPP => [Dihydrolipoyllysine-residue (2-methylpropanoyl)transferase] S-(2-methylbutanoyl)dihydrolipoyllysine + Thiamin diphosphate. 2-Methyl-1-hydroxybutyl-ThPP + Enzyme N6-(lipoyl)lysine <=> [Dihydrolipoyllysine-residue (2-methylpropanoyl)transferase] S-(2-methylbutanoyl)dihydrolipoyllysine + Thiamin diphosphate (R07604, EC 1.2.4.4). Catalysed by 2-oxoisovalerate dehydrogenase E1 component: pdhB.
  2-Methylacetoacetyl-CoA => Propanoyl-CoA + Acetyl-CoA. Propanoyl-CoA + Acetyl-CoA <=> CoA + 2-Methylacetoacetyl-CoA (R00927, EC 2.3.1.16). Catalysed by acetyl-CoA acyltransferase: fadA_1 (Mame_00508), fadA_2 (Mame_01580), fadA_3 (Mame_04629).
  Acetyl-CoA <=> Acetoacetyl-CoA. 2 Acetyl-CoA <=> CoA + Acetoacetyl-CoA (R00238, EC 2.3.1.16, 2.3.1.9). Catalysed by acetyl-CoA C-acetyltransferase: fadA_1, fadA_2, thlA (Mame_00506), phbA_1 (Mame_00888), phbA_2 (Mame_03031), Mame_03782; acetyl-CoA acyltransferase: fadA_1, fadA_2, fadA_3.
  (S)-3-Hydroxyisobutyrate <=> (S)-Methylmalonate semialdehyde. (S)-3-Hydroxyisobutyrate + NAD+ <=> (S)-Methylmalonate semialdehyde + NADH + H+ (R05066, EC 1.1.1.31). Catalysed by 3-hydroxyisobutyrate dehydrogenase: hgd_2 (Mame_00543), hgd_3 (Mame_01045), hgd_5 (Mame_02793), hgd_6 (Mame_04608).
  (S)-Methylmalonate semialdehyde => Methylmalonate. (S)-Methylmalonate semialdehyde + NAD+ + H2O <=> Methylmalonate + NADH + H+ (R03869, EC 1.2.1.3). Catalysed by aldehyde dehydrogenase (NAD+): ald_1 (Mame_00824), ald_2 (Mame_00936), ald_3 (Mame_01416).
  Acetoacetate <=> Acetoacetyl-CoA. Succinyl-CoA + Acetoacetate <=> Succinate + Acetoacetyl-CoA (R00410, EC 2.8.3.5). Catalysed by 3-oxoacid CoA-transferase subunit A: scoA (Mame_03029); 3-oxoacid CoA-transferase subunit B: scoB (Mame_03030).
  L-Valine <=> 3-Methyl-2-oxobutanoic acid. L-Valine + 2-Oxoglutarate <=> 3-Methyl-2-oxobutanoic acid + L-Glutamate (R01214, EC 2.6.1.42). Catalysed by branched-chain amino acid aminotransferase: ilvE.
  2-Methyl-3-oxopropanoate => Propanoyl-CoA. 2-Methyl-3-oxopropanoate + CoA + NAD+ <=> Propanoyl-CoA + CO2 + NADH + H+ (R00922, EC 1.2.1.27). Catalysed by malonate-semialdehyde dehydrogenase (acetylating) / methylmalonate-semialdehyde dehydrogenase: mmsA (Mame_02342).
  L-Isoleucine <=> (S)-3-Methyl-2-oxopentanoic acid. L-Isoleucine + 2-Oxoglutarate <=> (S)-3-Methyl-2-oxopentanoic acid + L-Glutamate (R02199, EC 2.6.1.42). Catalysed by branched-chain amino acid aminotransferase: ilvE.
  L-3-Aminoisobutanoate <=> (S)-Methylmalonate semialdehyde. L-Alanine + (S)-Methylmalonate semialdehyde <=> Pyruvate + L-3-Aminoisobutanoate (R04187, EC 2.6.1.18). Catalysed by beta-alanine--pyruvate transaminase: Mame_01140, Mame_01801.

Name of this pathway: Valine, leucine and isoleucine degradation - Martelella mediterranea
KEGG pathway mmed00280
Class: Metabolism > Amino acid metabolism

[Modules complete in this genome]
  Propanoyl-CoA metabolism, propanoyl-CoA => succinyl-CoA (M00741)
